A KEGG organism pathway
Organism: Cytobacillus solani (Prokaryotes > Bacteria > Bacilli > Cytobacillus)
Genes are placed on KEGG's reference pathway by orthology. The organism may not use every step.
Only part of this genome's gene assignments is listed here.

[Genes]
* LIS82_17565: dihydrofolate reductase [K00287; EC 1.5.1.3]
* metH (LIS82_14425): methionine synthase [K00548; EC 2.1.1.13]
* LIS82_17570: thymidylate synthase [K00560; EC 2.1.1.45]
* LIS82_25280: serine hydroxymethyltransferase [K00600; EC 2.1.2.1]
* LIS82_25335: serine hydroxymethyltransferase [K00600; EC 2.1.2.1]
* LIS82_19350: 5-formyltetrahydrofolate cyclo-ligase [K01934; EC 6.3.3.2]

Name of this pathway: Folate transport and metabolism - Cytobacillus solani
KEGG pathway csoa04981
Class: Organismal Systems > Digestive system
